A KEGG organism pathway
Organism: Sphingorhabdus sp. YGSMI21 (Prokaryotes > Bacteria > Alphaproteobacteria > Sphingorhabdus)
Derived from the reference map by orthology, which does not show that the pathway is active here.

[Reactions]
1D-myo-Inositol 3-phosphate => myo-Inositol. 1D-myo-Inositol 3-phosphate + H2O <=> myo-Inositol + Orthophosphate (R01187, EC 3.1.3.25). Catalysed by myo-inositol-1(or 4)-monophosphatase: CHN51_13360, CHN51_16975.
D-Glucose => D-Glucose 6-phosphate. ATP + D-Glucose <=> ADP + D-Glucose 6-phosphate (R00299, EC 2.7.1.2). Catalysed by glucokinase: glk (CHN51_09080).

[Compounds on the reference map, across all species]
D-Glucose; D-Glucose 6-phosphate; D-Glucose 1-phosphate; myo-Inositol; Streptomycin; dTDP-4-dehydro-beta-L-rhamnose; 2,4,6/3,5-Pentahydroxycyclohexanone; dTDP-glucose; Streptidine 6-phosphate; Streptomycin 6-phosphate; 1-Amino-1-deoxy-scyllo-inositol; Dihydrostreptomycin 6-phosphate; 1-Amino-1-deoxy-scyllo-inositol 4-phosphate; 1-Guanidino-1-deoxy-scyllo-inositol 4-phosphate; 1D-1-Guanidino-3-amino-1,3-dideoxy-scyllo-inositol; dTDP-L-rhamnose; dTDP-L-dihydrostreptose; 1D-myo-Inositol 3-phosphate; 1-Guanidino-1-deoxy-scyllo-inositol; 1D-1-Guanidino-1-deoxy-3-dehydro-scyllo-inositol; O-(1->4)-alpha-L-Dihydrostreptosyl-streptidine 6-phosphate; NDP-N-methyl-L-glucosamine; N1-Amidinostreptamine 6-phosphate; dTDP-4-oxo-6-deoxy-D-glucose

This pathway is Streptomycin biosynthesis - Sphingorhabdus sp. YGSMI21.
KEGG pathway sphy00521
Class: Metabolism > Biosynthesis of other secondary metabolites

Streptomycin is an aminocyclitol-aminoglycoside antibiotic produced by Streptomyces griseus. Streptomycin consists of aminocyclitol (streptidine), 6-deoxyhexose (streptose), and N-methyl-L-glucosamine moieties, which are formed by independent biosynthetic pathways. All of the moieties are derived from D-glucose. The streptidine moiety is synthesized via myo-inositol, which is then oxidized at C-1 and transaminated to give scyllo-inosamine. After phosphorylation, the compound is transamidinated by arginine. The same procedure is repeated at the C-3 position. The streptose moiety is made from D-glucose via a dTDP-glucose pathway. The exact biosynthetic route for the N-methyl-L-glucosamine moiety is unknown, though the biosynthetic gene cluster have been proposed.
